Pathway: Mismatch repair - Thalassovita gelatinovora
KEGG pathway tgl03430
Organism: Thalassovita gelatinovora (Prokaryotes > Bacteria > Alphaproteobacteria > Thalassovita)
The steps and any description are KEGG's general ones. This genome's genes are matched to them by orthology.
Class: Genetic Information Processing > Replication and repair

DNA mismatch repair (MMR) is a highly conserved biological pathway that plays a key role in maintaining genomic stability. MMR corrects DNA mismatches generated during DNA replication, thereby preventing mutations from becoming permanent in dividing cells. MMR also suppresses homologous recombination and was recently shown to play a role in DNA damage signaling. Defects in MMR are associated with genome-wide instability, predisposition to certain types of cancer including HNPCC, resistance to certain chemotherapeutic agents, and abnormalities in meiosis and sterility in mammalian systems. The Escherichia coli MMR pathway has been extensively studied and is well characterized. In E. coli, the mismatch-activated MutS-MutL-ATP complex licenses MutH to incise the nearest unmethylated GATC sequence. UvrD and an exonuclease generate a gap. This gap is filled by pol III and DNA ligase. The GATC sites are then methylated by Dam. Several human MMR proteins have been identified based on their homology to E. coli MMR proteins. These include human homologs of MutS and MutL. Although E. coli MutS and MutL proteins are homodimers, human MutS and MutL homologs are heterodimers. The role of hemimethylated dGATC sites as a signal for strand discrimination is not conserved from E. coli to human. Human MMR is presumed to be nick-directed in vivo, and is thought to discriminate daughter and template strands using a strand-specific nick.

## Genes
* mutS (HFZ77_11590): DNA mismatch repair protein MutS [K03555]
* mutL (HFZ77_09190): DNA mismatch repair endonuclease MutL [K03572]
* HFZ77_18285: UvrD-helicase domain-containing protein [K03657; EC 5.6.2.4]
* HFZ77_05565: exodeoxyribonuclease VII large subunit [K03601; EC 3.1.11.6]
* HFZ77_11035: exodeoxyribonuclease VII small subunit [K03602; EC 3.1.11.6]
* recJ (HFZ77_17540): single-stranded-DNA-specific exonuclease RecJ [K07462; EC 3.1.-.-]
* ssb (HFZ77_00260): single-stranded DNA-binding protein [K03111]
* dnaE (HFZ77_17870): DNA polymerase III subunit alpha [K02337; EC 2.7.7.7]
* HFZ77_12030: DNA polymerase III subunit beta [K02338; EC 2.7.7.7]
* HFZ77_13460: DNA polymerase III subunit gamma/tau [K02343; EC 2.7.7.7]
* HFZ77_12750: DNA polymerase III subunit delta [K02340; EC 2.7.7.7]
* HFZ77_18515: DNA polymerase III subunit delta' [K02341; EC 2.7.7.7]
* HFZ77_00485: exonuclease [K02342; EC 2.7.7.7]
* HFZ77_01590: 3'-5' exonuclease [K02342; EC 2.7.7.7]
* dnaQ (HFZ77_11505): DNA polymerase III subunit epsilon [K02342; EC 2.7.7.7]
* HFZ77_17590: 3'-5' exonuclease [K02342; EC 2.7.7.7]
* HFZ77_02500: DNA polymerase III subunit chi [K02339; EC 2.7.7.7]
* ligA (HFZ77_01730): NAD-dependent DNA ligase LigA [K01972; EC 6.5.1.2]
* HFZ77_00630: DNA adenine methylase [K06223; EC 2.1.1.72]
* HFZ77_14210: DNA adenine methylase [K06223; EC 2.1.1.72]
